Organism: Arabidopsis thaliana
Source: MapMan bin assignment (MapMan store resource 532)

Genes assigned to this bin (3):
- QUL2 (QUASIMODO2 LIKE 2)
- QUL1 (QUASIMODO2 LIKE 1)
- TSD2 (S-adenosyl-L-methionine-dependent methyltransferases superfamily protein)

MapMan bin: Cell wall organisation > pectin > modification and degradation > pectin-dependent cell adhesion > pectin methyltransferase (QUA2)
Identifier: 21.3.5.5.2
Parent bin: Cell wall organisation > pectin > modification and degradation > pectin-dependent cell adhesion
